7,8-dihydroneopterin triphosphate biosynthesis in Paenibacillus algorifonticola

Class: Cofactor biosynthesis. Proteins placed by automatic annotation (unreviewed entries).

Sub-pathway: 7,8-dihydroneopterin triphosphate from GTP
Step 1 of 1: GTP cyclohydrolase I (EC 3.5.4.16). Genes: folE (SAMN04487969_111140, A0A1I2FBB8)
  GTP + H2O = 7,8-dihydroneopterin 3'-triphosphate + formate + H(+) [RHEA:17473]
